MapMan bin: Nucleotide metabolism > purines > catabolism > urate oxidase (UOX)
Species: Marchantia polymorpha
Database: MapMan bin assignment (MapMan store resource 538)
Identifier: 6.1.5.5
Parent bin: Nucleotide metabolism > purines > catabolism

Genes assigned to this bin (1):
- mapoly0079s0008
